Pyridoxal 5'-phosphate salvage in Candidatus Wolbachia massiliensis

Class: Cofactor metabolism. Proteins placed by automatic annotation (unreviewed entries).

Sub-pathway: pyridoxal 5'-phosphate from pyridoxine 5'-phosphate
Step 1 of 1: pyridoxal 5'-phosphate synthase (EC 1.4.3.5). Genes: pdxH (ID128_02720, A0A7M3U2U7)
  pyridoxine 5'-phosphate + O2 = pyridoxal 5'-phosphate + H2O2 [RHEA:15149]
  pyridoxamine 5'-phosphate + O2 + H2O = pyridoxal 5'-phosphate + H2O2 + NH4(+) [RHEA:15817]
